One subsystem of EMBL GEMs Tetragenococcus solitarius NBRC 100494, a genome-scale metabolic model of Tetragenococcus solitarius NBRC 100494: 6 reactions and 6 genes.
The model file names no subsystems; reactions are grouped by the subsystem or pathway that their identifiers have in BiGG, VMH, KEGG or MetaCyc, so a group may be only a fragment of its pathway.

reaction | equation | compartment | EC | gene rule | PMID
Oxoglutarate dehydrogenase (dihydrolipoamide S-succinyltransferase) | CoA + S Succinyldihydrolipoamide → Succinyl-CoA + Dihydrolipoamide | cytosol | 2.3.1.61 | - | -
Citrate lyase | Citrate → Acetate + Oxaloacetate | cytosol | 4.1.3.6 | WP_068709480.1 and WP_068709482.1 and WP_068709484.1 | -
Malate dehydrogenase | L-Malate + NAD+ ⇌ H+ + NADH + Oxaloacetate | cytosol | 1.1.1.37 | WP_061841296.1 or WP_068708129.1 | -
FRD | FADH2 + Fumarate → FAD + Succinate | cytosol | 1.3.5.1 | - | -
Fumarase | Fumarate + H2O ⇌ L-Malate | cytosol | 4.2.1.2 | WP_068710700.1 | -
Ferredoxin oxidoreductase | 2-Oxoglutarate + CoA + Ferredoxin (oxidized form 4:2) → CO2 + H+ + Succinyl-CoA + Ferredoxin (reduced form 4:2) | cytosol | - | - | -

Subsystem: Citric Acid Cycle